Organism: Aegilops tauschii
Source: MapMan bin assignment (PLAZA 5.0)

Genes assigned to this bin (1):
- AET4Gv20333100

MapMan bin: Protein homeostasis > ubiquitin-proteasome system > N-degron pathways > Pro/N-degron pathway > GID ubiquitination complex > component GID5
Identifier: 19.2.1.3.1.5
Parent bin: Protein homeostasis > ubiquitin-proteasome system > N-degron pathways > Pro/N-degron pathway > GID ubiquitination complex
